One subsystem of EMBL GEMs Bacillus dielmoensis, a genome-scale metabolic model of Bacillus dielmoensis: 7 reactions and 6 genes.
The model file names no subsystems; reactions are grouped by the subsystem or pathway that their identifiers have in BiGG, VMH, KEGG or MetaCyc, so a group may be only a fragment of its pathway.

1. Allantoate amidinohydrolase  reversible, EC 3.5.3.4
   Allantoate + H2O <-> (-)-Ureidoglycolate + Urea  (cytosol)
   Genes: WP_042460053.1

2. Histidinol-phosphatase, EC 3.1.3.15
   H2O + L-Histidinol phosphate -> L-Histidinol + Phosphate  (cytosol)

3. Histidinol dehydrogenase, EC 1.1.1.23
   H2O + L-Histidinol + 2 NAD+ -> 3 H+ + L-Histidine + 2 NADH  (cytosol)
   Genes: WP_042462936.1

4. 1-(5-phosphoribosyl)-5-[(5-phosphoribosylamino)methylideneamino)imidazole-4-carboxamide isomerase, EC 5.3.1.16
   1-(5-Phosphoribosyl)-5-[(5-phosphoribosylamino)methylideneamino]imidazole-4-carboxamide <-> 5-[(5-phospho-1-deoxyribulos-1-ylamino)methylideneamino]-1-(5-phosphoribosyl)imidazole-4-carboxamide  (cytosol)
   Genes: WP_042462931.1

5. Phosphoribosylpyrophosphate synthetase, EC 2.7.6.1
   ATP + Alpha-D-Ribose 5-phosphate <-> AMP + H+ + 5-Phospho-alpha-D-ribose 1-diphosphate  (cytosol)
   Genes: WP_042453827.1

6. ATP phosphoribosyltransferase, EC 2.4.2.17
   ATP + 5-Phospho-alpha-D-ribose 1-diphosphate -> Diphosphate + 1-(5-Phosphoribosyl)-ATP  (cytosol)
   Genes: WP_042462938.1

7. Phosphoribosyl-ATP pyrophosphatase, EC 3.6.1.31
   H2O + 1-(5-Phosphoribosyl)-ATP -> H+ + Diphosphate + 1-(5-Phosphoribosyl)-AMP  (cytosol)
   Genes: WP_042462927.1

Subsystem: Histidine metabolism